Organism: Chitinophaga japonensis. Proteins placed by automatic annotation (unreviewed entries).

Sub-pathway: IMP from hypoxanthine
Step 1 of 1: hypoxanthine phosphoribosyltransferase (EC 2.4.2.8). Genes: LX66_0061 (A0A562TAL8)
  GMP + diphosphate = guanine + 5-phospho-alpha-D-ribose 1-diphosphate [RHEA:25424]
  IMP + diphosphate = hypoxanthine + 5-phospho-alpha-D-ribose 1-diphosphate [RHEA:17973]

Pathway: IMP biosynthesis via salvage pathway (purine metabolism) in Chitinophaga japonensis.
